A KEGG organism pathway
Organism: Buttiauxella ferragutiae (Prokaryotes > Bacteria > Enterobacteria > Buttiauxella)
Derived from the reference map by orthology, which does not show that the pathway is active here.

Genes
MNO13_03765: 5-formyltetrahydrofolate cyclo-ligase [K01934; EC 6.3.3.2]
folA (MNO13_03450): type 3 dihydrofolate reductase [K00287; EC 1.5.1.3]
glyA (MNO13_05585): serine hydroxymethyltransferase [K00600; EC 2.1.2.1]
thyA (MNO13_04320): thymidylate synthase [K00560; EC 2.1.1.45]
metH (MNO13_22975): methionine synthase [K00548; EC 2.1.1.13]

Name of this pathway: Folate transport and metabolism - Buttiauxella ferragutiae
KEGG pathway bft04981
Class: Organismal Systems > Digestive system
